A0A8I6G5K9
Organism: Rattus norvegicus (translated from human by orthology)
Identifier: A0A8I6G5K9

Regulation collected from pathway and interaction resources:
1. A0A0G2JSI8 regulates transcription of A0A8I6G5K9 [HTRIdb; PMID 20610535]
2. Binding partners, no direction known: A0A8I6G5K9 [HuRI, IntAct; PMID 32296183]